One subsystem of AGORA2 Vibrio sinaloensis DSM 21326, a genome-scale metabolic model of Vibrio sinaloensis DSM 21326, version 2.01: 12 reactions and 12 genes.

1. (R)-3-Hydroxybutanoyl-CoA:NADP+ oxidoreductase
   (R)-3-hydroxybutanoyl-CoA(4-) + NADP+ <-> Acetoacetyl-CoA + H+ + NADPH  (cytosol)
   Genes: RH45_RS12910
   MetaNetX MNXR11014

2. formamidase, EC 3.5.1.49
   Formamide + H2O -> Formate + Ammonium  (cytosol)

3. Formate Dehydrogenase, EC 1.2.1.2
   Formate + NAD+ -> CO2 + NADH  (cytosol)
   Genes: RH45_RS17215
   Rhea 15988; KEGG R00519; MetaNetX MNXR99475

4. Glyoxylate synthase, reversible, EC 2.3.3.9
   CoA + H+ + L-malate <-> Acetyl-CoA + glyoxylate + H2O  (cytosol)
   Genes: RH45_RS21130 or RH45_RS04130
   MetaNetX MNXR3388

5. glyoxalate carboligase, EC 4.1.1.47
   2 glyoxylate + H+ -> 2-Hydroxy-3-oxopropanoate + CO2  (cytosol)
   Genes: RH45_RS04135
   MetaNetX MNXR2736

6. hydroxypyruvate isomerase, EC 5.3.1.22
   3-hydroxypyruvate <-> 2-Hydroxy-3-oxopropanoate  (cytosol)
   Genes: RH45_RS04140
   MetaNetX MNXR3014

7. tartronate semialdehyde reductase irreversible
   2-Hydroxy-3-oxopropanoate + H+ + NADH -> D-glycerate + NAD+  (cytosol)
   Genes: RH45_RS01500 or RH45_RS04145

8. tartronate semialdehyde reductase, NADP, EC 1.1.1.60
   2-Hydroxy-3-oxopropanoate + H+ + NADPH <-> D-glycerate + NADP+  (cytosol)
   Genes: RH45_RS04145 or RH45_RS01500
   MetaNetX MNXR6034

9. Glyoxylate Oxidase
   glyoxylate + H2O + NAD+ -> 2 H+ + NADH + oxalate(2-)  (cytosol)
   Genes: RH45_RS17520 or RH45_RS16530
   MetaNetX MNXR100304

10. Glycolate dehydrogenase (NAD), EC 1.1.1.26
   glyoxylate + H+ + NADH -> glycolate + NAD+  (cytosol)
   Genes: unknown gene and RH45_RS03240
   MetaNetX MNXR2759

11. Glycolate Dehydrogenase (NADP), EC 1.1.1.79
   glyoxylate + H+ + NADPH -> glycolate + NADP+  (cytosol)
   Genes: unknown gene and RH45_RS03240
   Rhea 10995; KEGG R00465; MetaNetX MNXR100332

12. Phosphoglycolate Phosphatase, EC 3.1.3.18
   2-phosphonatoglycolate(3-) + H2O -> glycolate + phosphate  (cytosol)
   Genes: RH45_RS12745
   MetaNetX MNXR4193

Subsystem: Glyoxylate and dicarboxylate metabolism